External stimuli response > pathogen > effector-triggered immunity (ETI) network > EDS1-PAD4/SAG101 signalling heterodimers
Punica granatum, MapMan bin assignment (PLAZA 5.0)

Identifier: 26.9.2.4
Parent bin: External stimuli response > pathogen > effector-triggered immunity (ETI) network
Child terms with annotated genes: External stimuli response > pathogen > effector-triggered immunity (ETI) network > EDS1-PAD4/SAG101 signalling heterodimers > component EDS1 (4); External stimuli response > pathogen > effector-triggered immunity (ETI) network > EDS1-PAD4/SAG101 signalling heterodimers > component PAD4 (5); External stimuli response > pathogen > effector-triggered immunity (ETI) network > EDS1-PAD4/SAG101 signalling heterodimers > component SAG101 (3)

External stimuli response > pathogen > effector-triggered immunity (ETI) network > EDS1-PAD4/SAG101 signalling heterodimers > component EDS1 (4):
- PGR102G2206
- PGR044G1186
- PGR102G1322
- PGR044G1480

External stimuli response > pathogen > effector-triggered immunity (ETI) network > EDS1-PAD4/SAG101 signalling heterodimers > component PAD4 (5):
- PGR102G2206
- PGR102G1228
- PGR102G1322
- PGR119G1832
- PGR119G0365

External stimuli response > pathogen > effector-triggered immunity (ETI) network > EDS1-PAD4/SAG101 signalling heterodimers > component SAG101 (3):
PGR142G0819, PGR142G3586, PGR142G3985
